Protoporphyrin-IX biosynthesis in Parathermosynechococcus lividus PCC 6715

Class: Porphyrin-containing compound metabolism. Proteins placed by automatic annotation (unreviewed entries).

Sub-pathway: 5-aminolevulinate from L-glutamyl-tRNA(Glu)
Step 1 of 2: glutamyl-tRNA reductase (EC 1.2.1.70). Genes: hemA (BRW62_12420, A0A2D2Q4G1)
  (S)-4-amino-5-oxopentanoate + tRNA(Glu) + NADP(+) = L-glutamyl-tRNA(Glu) + NADPH + H(+) [RHEA:12344]
Step 2 of 2: glutamate-1-semialdehyde 2,1-aminomutase (EC 5.4.3.8). Genes: hemL (BRW62_00880, A0A2D2PZ62)
  (S)-4-amino-5-oxopentanoate = 5-aminolevulinate [RHEA:14265]

Sub-pathway: coproporphyrinogen-III from 5-aminolevulinate
Step 1 of 4: porphobilinogen synthase (EC 4.2.1.24). Genes: BRW62_10040 (A0A2D2Q3E5)
  2 5-aminolevulinate = porphobilinogen + 2 H2O + H(+) [RHEA:24064]
Step 4 of 4: uroporphyrinogen decarboxylase (EC 4.1.1.37). Genes: hemE (BRW62_10535, A0A2D2Q3K9)
  uroporphyrinogen III + 4 H(+) = coproporphyrinogen III + 4 CO2 [RHEA:19865]

Sub-pathway: protoporphyrinogen-IX from coproporphyrinogen-III (AdoMet route)
Step 1 of 1: coproporphyrinogen dehydrogenase (EC 1.3.98.3). Genes: BRW62_05975 (A0A2D2Q284)
  coproporphyrinogen III + 2 S-adenosyl-L-methionine = protoporphyrinogen IX + 2 5'-deoxyadenosine + 2 L-methionine + 2 CO2 [RHEA:15425]

Sub-pathway: protoporphyrinogen-IX from coproporphyrinogen-III (O2 route)
Step 1 of 1: coproporphyrinogen oxidase (EC 1.3.3.3). Genes: hemF (BRW62_02780, A0A2D2Q031)
  coproporphyrinogen III + O2 + 2 H(+) = protoporphyrinogen IX + 2 CO2 + 2 H2O [RHEA:18257]
